MapMan bin: RNA biosynthesis > transcriptional regulation > GRF-GIF transcription factor complex > component GRF
Species: Arabidopsis thaliana
Database: MapMan bin assignment (MapMan store resource 532)
Identifier: 15.5.50.1
Parent bin: RNA biosynthesis > transcriptional regulation > GRF-GIF transcription factor complex

Genes assigned to this bin (9):
- GRF8
- GRF1
- GRF9
- GRF5
- GRF2
- GRF4 (growth-regulating factor 4)
- GRF3
- GRF7
- GRF6
